Pathway: Selenocompound metabolism - Neobacillus cucumis
KEGG pathway ncm00450
Organism: Neobacillus cucumis (Prokaryotes > Bacteria > Bacilli > Neobacillus)
Derived from the reference map by orthology, which does not show that the pathway is active here.
Only part of this genome's gene assignments is listed here.
Class: Metabolism > Metabolism of other amino acids

[Reactions]
L-Selenocysteine => L-Alanine + Hydrogen selenide. L-Selenocysteine + Reduced acceptor <=> Hydrogen selenide + L-Alanine + Acceptor (R03599, EC 4.4.1.16). Catalysed by cysteine desulfurase / selenocysteine lyase: QNK12_26310.
Hydrogen selenide => Selenophosphoric acid. ATP + Hydrogen selenide + H2O <=> AMP + Selenophosphoric acid + Orthophosphate (R03595, EC 2.7.9.3). Catalysed by selenide, water dikinase: selD (QNK12_16900).
L-Seryl-tRNA(Sec) + Selenophosphoric acid => L-Selenocysteinyl-tRNA(Sec). L-Seryl-tRNA(Sec) + Selenophosphoric acid <=> L-Selenocysteinyl-tRNA(Sec) + Orthophosphate (R08219, EC 2.9.1.1). Catalysed by L-seryl-tRNA(Ser) seleniumtransferase: selA (QNK12_16915), QNK12_28385.
Selenate => Adenylyl selenate. ATP + Selenate <=> Diphosphate + Adenylyl selenate (R04929, EC 2.7.7.4). Catalysed by sulfate adenylyltransferase: sat (QNK12_02420), sat (QNK12_10685).
L-Selenocysteine => L-Selenocystathionine. O-Phosphorylhomoserine + L-Selenocysteine <=> L-Selenocystathionine + Orthophosphate (R04944, EC 2.5.1.48). Catalysed by cystathionine gamma-synthase: QNK12_05125, QNK12_25785, QNK12_27775.
L-Selenocystathionine => Selenohomocysteine. L-Selenocystathionine + H2O <=> Selenohomocysteine + Ammonia + Pyruvate (R04941, EC 4.4.1.13). Catalysed by cysteine-S-conjugate beta-lyase: metC (QNK12_25790); cysteine-S-conjugate beta-lyase: QNK12_17820, QNK12_29090.
Selenohomocysteine => L-Selenomethionine. Selenohomocysteine + 5-Methyltetrahydropteroyltri-L-glutamate <=> L-Selenomethionine + Tetrahydropteroyltri-L-glutamate (R09365, EC 2.1.1.13, 2.1.1.14). Catalysed by 5-methyltetrahydrofolate--homocysteine methyltransferase: metH (QNK12_25800); 5-methyltetrahydropteroyltriglutamate--homocysteine methyltransferase: QNK12_14140, metE (QNK12_27635); methionine synthase / methylenetetrahydrofolate reductase (NADH): QNK12_25795.
L-Selenomethionine => Methaneselenol. L-Selenomethionine + H2O <=> Methaneselenol + Ammonia + 2-Oxobutanoate (R04770, EC 4.4.1.11). Catalysed by methionine-gamma-lyase: megL (QNK12_24465).
L-Selenomethionine => Selenomethionyl-tRNA(Met). ATP + L-Selenomethionine + tRNA(Met) <=> AMP + Diphosphate + Selenomethionyl-tRNA(Met) (R04773, EC 6.1.1.10). Catalysed by methionyl-tRNA synthetase: metG (QNK12_00225).
L-Selenocysteine => L-Selenocystathionine. O-Succinyl-L-homoserine + L-Selenocysteine <=> L-Selenocystathionine + Succinate (R04946, EC 2.5.1.48). Catalysed by cystathionine gamma-synthase: QNK12_05125, QNK12_25785, QNK12_27775.
Selenite => Hydrogen selenide. Hydrogen selenide + 3 NADP+ + 3 H2O <=> Selenite + 3 NADPH + 5 H+ (R03596, EC 1.8.1.9). Catalysed by thioredoxin reductase (NADPH): QNK12_25300, trxB (QNK12_26635).
Methylselenic acid => Methaneselenol. 2 NADPH + 2 H+ + Methylselenic acid <=> 2 NADP+ + 2 H2O + Methaneselenol (R09372, EC 1.8.1.9). Catalysed by thioredoxin reductase (NADPH): QNK12_25300, trxB.
